MapMan bin: protein > aa activation;DNA
Species: Chlamydomonas reinhardtii
Database: MapMan bin assignment (MapMan 3, JGI v5.5)
Parent bin: protein
Child terms with annotated genes: protein > aa activation;DNA > synthesis/chromatin structure (1)

protein > aa activation;DNA > synthesis/chromatin structure (1):
CHLRE_02g100000v5
